UDP-sugars interconversion

Organism: Oryza sativa japonica
Source: OryzaCyc PMN 17 (computationally predicted pathway/genome database)

Identifier: PWY-5114
Pathway class: Metabolite Interconversion; UDP-sugar Biosynthesis
Sub-pathways: UDP-α-D-glucuronate biosynthesis (from UDP-glucose); UDP-α-D-galactose biosynthesis; UDP-D-apiose biosynthesis (from UDP-D-glucuronate); UDP-α-D-galacturonate biosynthesis I (from UDP-D-glucuronate); UDP-α-D-xylose biosynthesis; UDP-β-L-arabinose biosynthesis I (from UDP-α-D-xylose); UDP-β-L-rhamnose biosynthesis
Linked pathways: UDP-α-D-glucose -> UDP-α-D-glucose biosynthesis; UDP-β-L-arabinopyranose -> UDP-β-L-arabinose biosynthesis II (from β-L-arabinose); UDP-α-D-galacturonate -> UDP-α-D-galacturonate biosynthesis II (from D-galacturonate)

Steps:
[UDP-α-D-glucuronate biosynthesis (from UDP-glucose)]
1. UDP-α-D-glucose + H2O + 2 NAD+ => UDP-α-D-glucuronate + 2 NADH + 3 H+ (EC 1.1.1.22; UGD-RXN)
   enzyme: UDP-glucose 6-dehydrogenase, encoded by Os03g0757900, Os04g0581600, Os03g0604200, Os12g0443600, Os12g0443500, Os03g0147150, Os03g0425600
[UDP-α-D-galactose biosynthesis]
2. UDP-α-D-glucose <=> UDP-α-D-galactose (EC 5.1.3.2; UDPGLUCEPIM-RXN)
   enzyme: UDP-glucose 4-epimerase, encoded by Os05g0595100, Os09g0526700, Os09g0323000, Os08g0374800
[UDP-D-apiose biosynthesis (from UDP-D-glucuronate)]
3. H+ + UDP-α-D-glucuronate => UDP-D-apiose + CO2 (EC 4.1.1; RXN-7770)
   no enzyme is linked to this step in the database
[UDP-α-D-galacturonate biosynthesis I (from UDP-D-glucuronate)]
4. UDP-α-D-glucuronate <=> UDP-α-D-galacturonate (EC 5.1.3.6; UDP-GLUCURONATE-4-EPIMERASE-RXN)
   enzyme: UDP-glucuronate 4-epimerase, encoded by Os09g0504000, Os02g0791500, Os03g0249500, Os08g0526100, Os06g0187200
[UDP-α-D-xylose biosynthesis]
5. UDP-α-D-glucuronate + H+ => UDP-α-D-xylose + CO2 (EC 4.1.1.35; UDP-GLUCURONATE-DECARBOXYLASE-RXN)
   enzyme: UDP-glucuronate decarboxylase, encoded by Os03g0278000, Os03g0280800, Os01g0969100, Os07g0674100, Os01g0837300, Os01g0315800, Os05g0363200
   follows step 1
[UDP-β-L-arabinose biosynthesis I (from UDP-α-D-xylose)]
6. UDP-α-D-xylose <=> UDP-β-L-arabinopyranose (EC 5.1.3.5; UDP-ARABINOSE-4-EPIMERASE-RXN)
   enzyme: UDP-arabinose 4-epimerase, encoded by Os04g0618200, Os07g0139400, Os08g0129700
[UDP-β-L-rhamnose biosynthesis]
7. UDP-α-D-glucose => H2O + UDP-4-dehydro-6-deoxy-α-D-glucose (EC 4.2.1.76; UDP-GLUCOSE-46-DEHYDRATASE-RXN)
   no enzyme is linked to this step in the database
8. UDP-4-dehydro-6-deoxy-α-D-glucose <=> UDP-4-dehydro-β-L-rhamnose (EC 5.1.3; RXN-18332)
   no enzyme is linked to this step in the database
9. UDP-4-dehydro-β-L-rhamnose + NADPH + H+ => UDP-β-L-rhamnose + NADP+ (EC 1.1.1; RXN-10740)
   no enzyme is linked to this step in the database

Genes (26): Os03g0757900, Os04g0581600, Os03g0604200, Os12g0443600, Os12g0443500, Os03g0147150, Os03g0425600, Os05g0595100, Os09g0526700, Os09g0323000, Os08g0374800, Os09g0504000, Os02g0791500, Os03g0249500, Os08g0526100, Os06g0187200, Os03g0278000, Os03g0280800, Os01g0969100, Os07g0674100, Os01g0837300, Os01g0315800, Os05g0363200, Os04g0618200, Os07g0139400, Os08g0129700
